# Cell cycle organisation > germline development > gamete fusion > gamete fusion factor (DMP8-9)

Organism: Capsicum annuum
Source: MapMan bin assignment (PLAZA 5.0)

Genes assigned to this bin (3):
- CAN.G1604.5
- CAN.G4196.1
- CAN.G855.1

Identifier: 13.7.2.2
Parent bin: Cell cycle organisation > germline development > gamete fusion
